Complex: Predicted complex ESCO2-ZNF677
Organism: Homo sapiens
Complex Portal accession: CPX-15407

Components:
1. ESCO2 (N-acetyltransferase ESCO2, UniProt Q56NI9)
2. ZNF677 (Zinc finger protein 677, UniProt Q86XU0)

hu.MAP: huMAP3_03658.1
Evidence: machine learning method evidence used in automatic assertion (ECO:0008004)